Lipid-A-precursor biosynthesis

Organism: Aegilops tauschii
Source: Plant Reactome R-ATA-1119323

Inferred computationally, by protein orthology, from the curated rice pathway; names of forms and residue numbers follow that pathway's proteins.

Part of: Fatty acid and lipid metabolism

Steps:

(1) Lipid-A-disaccharide synthase
Inputs: 2,3-bis(3-hydroxymyristoyl)-beta-D-glucosaminyl 1-phosphate + UDP-2,3-bis(3-hydroxymyristoyl)glucosamine
Outputs: lipid A disaccharide + UDP
Location: cytosol
Catalyst: LOC109752942, lipid-A-disaccharide synthase activity (EC 2.4.1.182)
Where:
  2,3-bis(3-hydroxymyristoyl)-beta-D-glucosaminyl 1-phosphate = lipid X
  UDP-2,3-bis(3-hydroxymyristoyl)glucosamine = UDP-2,3-bis(3-hydroxytetradecanoyl)-D-glucosamine
  lipid A disaccharide = 2,3,2',3'-tetrakis(3-hydroxytetradecanoyl)-alpha-D-glucosaminyl-1,6-beta-D-glucosamine 1-phosphate

Genes (1): LOC109752942